Teichoic acid biosynthesis - Prodigiosinella aquatilis
KEGG pathway prod00552
Organism: Prodigiosinella aquatilis (Prokaryotes > Bacteria > Enterobacteria > Prodigiosinella)
Projected from a reference pathway through KEGG orthologs, so not all of it need apply to this organism.
Class: Metabolism > Glycan biosynthesis and metabolism

[Reactions]
- di-trans,poly-cis-Undecaprenyl diphosphate => di-trans,poly-cis-Undecaprenyl phosphate. di-trans,poly-cis-Undecaprenyl diphosphate + H2O <=> di-trans,poly-cis-Undecaprenyl phosphate + Orthophosphate (R05627, EC 3.6.1.27). Catalysed by undecaprenyl-diphosphatase: bacA (PCO85_18340); undecaprenyl-diphosphatase: PCO85_04250.
- D-Alanine + (DAG)1 (Glc)2 (GlcNAc)1 (Gro)2 (*)1 (P)2 => (Ala)1 (DAG)1 (Glc)2 (GlcNAc)1 (Gro)2 (*)1 (P)2. ATP + D-Alanine + G13185 <=> AMP + Diphosphate + G13186 (R12812, EC 6.1.1.13). Catalysed by D-alanine--poly(phosphoribitol) ligase subunit 1: PCO85_08730, PCO85_08735.
- D-Alanine + (DAG)1 (Gal)2 (Glc)1 (Gro)2 (*)1 (P)2 => (Ala)1 (DAG)1 (Gal)2 (Glc)1 (Gro)2 (*)1 (P)2. ATP + D-Alanine + G13192 <=> AMP + Diphosphate + G13193 (R12904, EC 6.1.1.13). Catalysed by D-alanine--poly(phosphoribitol) ligase subunit 1: PCO85_08730, PCO85_08735.
- UDP-N-acetyl-D-glucosamine + di-trans,poly-cis-Undecaprenyl phosphate => N-Acetyl-alpha-D-glucosaminyl-diphospho-ditrans,octacis-undecaprenol. UDP-N-acetyl-D-glucosamine + di-trans,poly-cis-Undecaprenyl phosphate <=> N-Acetyl-alpha-D-glucosaminyl-diphospho-ditrans,octacis-undecaprenol + UMP (R12859, EC 2.7.8.33). Catalysed by UDP-GlcNAc:undecaprenyl-phosphate/decaprenyl-phosphate GlcNAc-1-phosphate transferase: wecA (PCO85_21655).
- D-Alanine + alpha-Glycosylated WTA => (Ala)1 (Glc)1 (GlcNAc)1 (Gro)2 (ManNAc)1 (*)1 (P)2 (PP-Und)1. ATP + D-Alanine + alpha-Glycosylated WTA <=> AMP + Diphosphate + G13180 (R12863, EC 6.1.1.13). Catalysed by D-alanine--poly(phosphoribitol) ligase subunit 1: PCO85_08730, PCO85_08735.
- D-Alanine + beta-Glycosylated WTA => (Ala)1 (Glc)1 (GlcNAc)1 (Gro)1 (ManNAc)1 (Rib-ol)2 (*)1 (P)3 (PP-Und)1. ATP + D-Alanine + beta-Glycosylated WTA <=> AMP + Diphosphate + G13171 (R12867, EC 6.1.1.13). Catalysed by D-alanine--poly(phosphoribitol) ligase subunit 1: PCO85_08730, PCO85_08735.
- D-Alanine + alpha-O-GlcNAcylated WTA => (Ala)1 (GlcNAc)2 (Gro)2 (ManNAc)1 (Rib-ol)1 (*)1 (P)3 (PP-Und)1. ATP + D-Alanine + alpha-O-GlcNAcylated WTA <=> AMP + Diphosphate + G13175 (R12871, EC 6.1.1.13). Catalysed by D-alanine--poly(phosphoribitol) ligase subunit 1: PCO85_08730, PCO85_08735.
- D-Alanine + beta-O-GlcNAcylated WTA => (Ala)1 (GlcNAc)2 (Gro)2 (ManNAc)1 (Rib-ol)1 (*)1 (P)3 (PP-Und)1. ATP + D-Alanine + beta-O-GlcNAcylated WTA <=> AMP + Diphosphate + G13177 (R12873, EC 6.1.1.13). Catalysed by D-alanine--poly(phosphoribitol) ligase subunit 1: PCO85_08730, PCO85_08735.
- D-Alanine + (GlcNAc)2 (Gro)2 (ManNAc)1 (Rib-ol)1 (*)1 (P)3 (PP-Und)1 => (Ala)1 (GlcNAc)2 (Gro)2 (ManNAc)1 (Rib-ol)1 (*)1 (P)3 (PP-Und)1. ATP + D-Alanine + G13178 <=> AMP + Diphosphate + G13179 (R12875, EC 6.1.1.13). Catalysed by D-alanine--poly(phosphoribitol) ligase subunit 1: PCO85_08730, PCO85_08735.
